ABC transporters - Natronobacterium lacisalsi
KEGG pathway hlc02010
Organism: Natronobacterium lacisalsi (Prokaryotes > Archaea > Methanobacteriota > Natronobacterium)
The steps and any description are KEGG's general ones. This genome's genes are matched to them by orthology.
Class: Environmental Information Processing > Membrane transport

The ATP-binding cassette (ABC) transporters form one of the largest known protein families, and are widespread in bacteria, archaea, and eukaryotes. They couple ATP hydrolysis to active transport of a wide variety of substrates such as ions, sugars, lipids, sterols, peptides, proteins, and drugs. The structure of a prokaryotic ABC transporter usually consists of three components; typically two integral membrane proteins each having six transmembrane segments, two peripheral proteins that bind and hydrolyze ATP, and a periplasmic (or lipoprotein) substrate-binding protein. Many of the genes for the three components form operons as in fact observed in many bacterial and archaeal genomes. On the other hand, in a typical eukaryotic ABC transporter, the membrane spanning protein and the ATP-binding protein are fused, forming a multi-domain protein with the membrane-spanning domain (MSD) and the nucleotide-binding domain (NBD).

## Interactions and regulation (reference wiring, genes placed by orthology)
- Orthophosphate is linked to the complex of CHINAEXTREME00200 [pstB]/CHINAEXTREME12430 [pstB]/CHINAEXTREME12450 [pstB] + CHINAEXTREME00205 [pstA]/CHINAEXTREME12435 [pstA]/CHINAEXTREME17620 [pstA] + CHINAEXTREME00210 [pstC]/CHINAEXTREME12440 [pstC]/CHINAEXTREME17625 [pstC] + CHINAEXTREME00215 [pstS]/CHINAEXTREME12445 [pstS]/CHINAEXTREME17630 [pstS] (relation type not given).
- Molybdate/Tungstate is linked to the complex of CHINAEXTREME02755 [wtpC] + CHINAEXTREME02750 [wtpB] + CHINAEXTREME02745 [wtpA] (relation type not given).
- Tungstate is linked to the complex of CHINAEXTREME08210 [tupC] + CHINAEXTREME08205 [tupB] + CHINAEXTREME08200 [tupA] (relation type not given).
- Orthophosphoric monoester is linked to the complex of CHINAEXTREME05800 [phnC] + CHINAEXTREME05795 [phnE] + CHINAEXTREME05805 [phnD] (relation type not given).
- Alkanesulfonate is linked to the complex of CHINAEXTREME15405 [ssuB] + CHINAEXTREME15400 [ssuC]/CHINAEXTREME15410 [ssuC] + CHINAEXTREME15395 [ssuA] (relation type not given).
- Spermidine/Putrescine is linked to the complex of CHINAEXTREME10855 [potA] + CHINAEXTREME10860 [potB] + CHINAEXTREME10865 [potC] + CHINAEXTREME10850 [potD] (relation type not given).
- Thiamine is linked to the complex of CHINAEXTREME09570 [thiQ] + CHINAEXTREME09575 [thiP] + CHINAEXTREME04655 [thiB]/CHINAEXTREME09585 [thiB] (relation type not given).
- Fe3+ is linked to the complex of CHINAEXTREME19895 [afuC] + CHINAEXTREME07490 [afuB] + CHINAEXTREME07465 [afuA] (relation type not given).
- Heme is linked to the complex of CHINAEXTREME13255 [ccmA] + CHINAEXTREME13260 [ccmB] + CHINAEXTREME13230 [ccmC] (relation type not given).
- Maltose/Maltodextrin is linked to CHINAEXTREME00640 [msmX] group (CHINAEXTREME00640 [msmX], CHINAEXTREME04140 [msmX], CHINAEXTREME14830 [msmX], CHINAEXTREME10095 [msmX], CHINAEXTREME15990 [msmX]) (relation type not given).
- Galactose oligosaccharide/Cyclomaltodextrin/Maltodextrin is linked to the complex of CHINAEXTREME00640 [msmX] group + CHINAEXTREME10080 [ganQ] + CHINAEXTREME10085 [ganP] + CHINAEXTREME10090 [cycB] (relation type not given).
- L-Valine/L-Leucine/L-Isoleucine is linked to the complex of CHINAEXTREME02510 [livF]/CHINAEXTREME05005 [livF]/CHINAEXTREME15615 [livF] + CHINAEXTREME02505 [livG]/CHINAEXTREME15610 [livG]/CHINAEXTREME05000 [livG] + CHINAEXTREME02500 [livH]/CHINAEXTREME04995 [livM]/CHINAEXTREME15625 [livM] + CHINAEXTREME02500 [livH]/CHINAEXTREME04990 [livH]/CHINAEXTREME15620 [livH] + CHINAEXTREME02495 [livK] group (CHINAEXTREME02495 [livK], CHINAEXTREME15605 [livK], CHINAEXTREME07910 [livK], CHINAEXTREME01425 [livK], CHINAEXTREME07920 [livK], CHINAEXTREME05010 [livK], CHINAEXTREME06630 [livK]) (relation type not given).
- Melibiose/Raffinose/Isomaltotriose is linked to CHINAEXTREME00640 [msmX] group (relation type not given).
- Mannitol/D-Sorbitol is linked to CHINAEXTREME00640 [msmX] group (relation type not given).
- Sucrose/Maltose/alpha,alpha-Trehalose is linked to CHINAEXTREME00640 [msmX] group (relation type not given).
- alpha,alpha-Trehalose/Maltose is linked to the complex of CHINAEXTREME14825 [thuG] + CHINAEXTREME14820 [thuF] + CHINAEXTREME14815 [thuE] (relation type not given).
- Cellobiose is linked to CHINAEXTREME00640 [msmX] group (relation type not given).
- alpha-1,5-L-Arabinobiose/alpha-1,5-L-Arabinotriose/alpha-1,5-L-Arabinotetraose is linked to CHINAEXTREME00640 [msmX] group (relation type not given).
- Chitobiose is linked to CHINAEXTREME00640 [msmX] group (relation type not given).
- D-Glucose/D-Mannose is linked to the complex of CHINAEXTREME00640 [msmX] group + CHINAEXTREME15995 [gtsC] + CHINAEXTREME16000 [gtsB] + CHINAEXTREME16005 [gtsA] (relation type not given).
- Adenosine/Inosine/Uridine is linked to the complex of CHINAEXTREME12555 [bmpA]/CHINAEXTREME09950 [bmpA] + CHINAEXTREME09935 [nupC]/CHINAEXTREME12540 [nupC] + CHINAEXTREME12550 [nupA]/CHINAEXTREME09945 [nupA] + CHINAEXTREME12545 [nupB]/CHINAEXTREME09940 [nupB] (relation type not given).
- Zinc cation is linked to the complex of CHINAEXTREME13740 [znuC] + CHINAEXTREME13745 [znuB] + CHINAEXTREME13735 [znuA] (relation type not given).
- Biotin is linked to the complex of CHINAEXTREME09540 [bioN] + CHINAEXTREME09535 [bioM] + CHINAEXTREME09530 [bioY] (relation type not given).
- Biotin is linked to CHINAEXTREME09530 [bioY] (relation type not given).
- sn-Glycerol 3-phosphate is linked to the complex of CHINAEXTREME09115 [ugpC] + CHINAEXTREME09120 [ugpE] + CHINAEXTREME09125 [ugpA] + CHINAEXTREME09130 [ugpB] (relation type not given).

## Genes
- CHINAEXTREME08200: molybdenum transporter [K05772]
- CHINAEXTREME08205: molybdenum ABC transporter permease [K05773]
- CHINAEXTREME08210: phosphate ABC transporter ATP-binding protein [K06857; EC 7.3.2.6]
- CHINAEXTREME02745: sulfate ABC transporter substrate-binding protein [K15495]
- CHINAEXTREME02750: sulfate ABC transporter permease [K15496]
- CHINAEXTREME02755: ABC transporter ATP-binding protein [K15497; EC 7.3.2.5, 7.3.2.6]
- CHINAEXTREME15395: nitrate ABC transporter substrate-binding protein [K15553]
- CHINAEXTREME15400: ABC transporter permease [K15554]
- CHINAEXTREME15410: ABC transporter permease [K15554]
- CHINAEXTREME15405: sulfonate ABC transporter ATP-binding protein [K15555; EC 7.6.2.14]
- CHINAEXTREME07465: iron ABC transporter substrate-binding protein [K02012]
- CHINAEXTREME07490: iron ABC transporter permease [K02011]
- CHINAEXTREME19895: ABC transporter ATP-binding protein [K02010; EC 7.2.2.7]
- CHINAEXTREME04655: ABC transporter substrate-binding protein [K02064]
- CHINAEXTREME09585: thiamine ABC transporter substrate-binding protein [K02064]
- CHINAEXTREME09575: sulfate ABC transporter permease [K02063]
- CHINAEXTREME09570: ABC transporter ATP-binding protein [K02062; EC 7.6.2.15]
- CHINAEXTREME10850: spermidine/putrescine ABC transporter substrate-binding protein [K11069]
- CHINAEXTREME10865: spermidine/putrescine ABC transporter permease [K11070]
- CHINAEXTREME10860: ABC transporter permease [K11071]
- CHINAEXTREME10855: ABC transporter ATP-binding protein [K11072; EC 7.6.2.11]
- CHINAEXTREME00640: ABC transporter ATP-binding protein [K10112; EC 7.5.2.-]
- CHINAEXTREME04140: ABC transporter ATP-binding protein [K10112; EC 7.5.2.-]
- CHINAEXTREME14830: ABC transporter ATP-binding protein [K10112; EC 7.5.2.-]
- CHINAEXTREME10095: ABC transporter ATP-binding protein [K10112; EC 7.5.2.-]
- CHINAEXTREME15990: ABC transporter ATP-binding protein [K10112; EC 7.5.2.-]
- CHINAEXTREME10090: sugar ABC transporter substrate-binding protein [K15770]
- CHINAEXTREME10085: sugar ABC transporter permease [K15771]
- CHINAEXTREME10080: maltose ABC transporter permease [K15772]
- CHINAEXTREME14815: ABC transporter substrate-binding protein [K10236]
- CHINAEXTREME14820: ABC transporter permease [K10237]
- CHINAEXTREME14825: sugar ABC transporter permease [K10238]
- CHINAEXTREME12555: BMP family ABC transporter substrate-binding protein [K07335]
- CHINAEXTREME09950: BMP family ABC transporter substrate-binding protein [K07335]
- CHINAEXTREME12545: ABC transporter permease [K23535]
- CHINAEXTREME09940: ABC transporter permease [K23535]
- CHINAEXTREME09935: ABC transporter permease [K23536]
- CHINAEXTREME12540: ABC transporter permease [K23536]
- CHINAEXTREME12550: heme ABC transporter ATP-binding protein [K23537]
- CHINAEXTREME09945: heme ABC transporter ATP-binding protein [K23537]
- CHINAEXTREME16005: sugar ABC transporter substrate-binding protein [K17315]
- CHINAEXTREME16000: ABC transporter permease [K17316]
- CHINAEXTREME15995: ABC transporter permease [K17317]
- CHINAEXTREME09130: ABC transporter substrate-binding protein [K05813]
- CHINAEXTREME09125: glycerol-3-phosphate ABC transporter permease [K05814]
- CHINAEXTREME09120: glycerol-3-phosphate ABC transporter permease [K05815]
- CHINAEXTREME09115: ABC transporter ATP-binding protein [K05816; EC 7.6.2.10]
- CHINAEXTREME00215: phosphate ABC transporter substrate-binding protein [K02040]
- CHINAEXTREME12445: phosphate ABC transporter substrate-binding protein [K02040]
- CHINAEXTREME17630: phosphate ABC transporter substrate-binding protein [K02040]
- CHINAEXTREME00210: phosphate ABC transporter permease subunit PstC [K02037]
- CHINAEXTREME12440: phosphate ABC transporter permease subunit PstC [K02037]
- CHINAEXTREME17625: phosphate ABC transporter permease subunit PstC [K02037]
- CHINAEXTREME00205: ABC transporter permease [K02038]
- CHINAEXTREME12435: phosphate ABC transporter, permease protein PstA [K02038]
- CHINAEXTREME17620: phosphate ABC transporter, permease protein PstA [K02038]
- CHINAEXTREME00200: phosphate ABC transporter ATP-binding protein [K02036; EC 7.3.2.1]
- CHINAEXTREME12430: phosphate ABC transporter ATP-binding protein [K02036; EC 7.3.2.1]
- CHINAEXTREME12450: phosphate ABC transporter ATP-binding protein [K02036; EC 7.3.2.1]
- CHINAEXTREME05805: phosphate-binding protein [K02044]
- CHINAEXTREME05795: phosphonate ABC transporter, permease protein PhnE [K02042]
- CHINAEXTREME05800: phosphonate ABC transporter ATP-binding protein [K02041; EC 7.3.2.2]
- CHINAEXTREME02495: branched-chain amino acid ABC transporter substrate-binding protein [K01999]
- CHINAEXTREME15605: branched-chain amino acid ABC transporter substrate-binding protein [K01999]
- CHINAEXTREME07910: ABC transporter substrate-binding protein [K01999]
- CHINAEXTREME01425: ABC transporter substrate-binding protein [K01999]
- CHINAEXTREME07920: ABC transporter substrate-binding protein [K01999]
- CHINAEXTREME05010: ABC transporter substrate-binding protein [K01999]
- CHINAEXTREME06630: ABC transporter substrate-binding protein [K01999]
- CHINAEXTREME02500: branched-chain amino acid ABC transporter permease [K01997, K01998]
- CHINAEXTREME04990: branched-chain amino acid ABC transporter permease [K01997]
- CHINAEXTREME15620: branched-chain amino acid ABC transporter permease [K01997]
- CHINAEXTREME04995: branched-chain amino acid ABC transporter permease [K01998]
- CHINAEXTREME15625: branched-chain amino acid ABC transporter permease [K01998]
- CHINAEXTREME02505: ABC transporter ATP-binding protein [K01995]
- CHINAEXTREME15610: ABC transporter ATP-binding protein [K01995]
- CHINAEXTREME05000: ABC transporter ATP-binding protein [K01995]
- CHINAEXTREME02510: ABC transporter ATP-binding protein [K01996]
- CHINAEXTREME05005: ABC transporter ATP-binding protein [K01996]
- CHINAEXTREME15615: ABC transporter ATP-binding protein [K01996]
- CHINAEXTREME13735: ABC transporter substrate-binding protein [K09815]
- CHINAEXTREME13745: zinc ABC transporter permease [K09816]
- CHINAEXTREME13740: ABC transporter ATP-binding protein [K09817; EC 7.2.2.20]
- CHINAEXTREME09530: biotin transporter BioY [K03523]
- CHINAEXTREME09540: cobalt ABC transporter permease [K16783]
- CHINAEXTREME09535: ABC transporter ATP-binding protein [K16784; EC 7.6.2.-]
- CHINAEXTREME13230: ABC transporter permease [K02195]
- CHINAEXTREME13260: cytochrome C biogenesis protein [K02194]
- CHINAEXTREME13255: ABC transporter ATP-binding protein [K02193; EC 7.6.2.5]
- CHINAEXTREME02705: ABC transporter permease [K19341]
- CHINAEXTREME07705: copper ABC transporter permease [K19341]
- CHINAEXTREME02700: ABC transporter ATP-binding protein [K19340]
- CHINAEXTREME07700: multidrug ABC transporter ATP-binding protein [K19340]
- CHINAEXTREME07730: nitrous oxide reductase accessory protein NosL/NosD [K07218]
